Organism: Metallosphaera sedula DSM 5348, genome GCA_000016605.1 (Crenarchaeota); 2 of 11 orthologous groups of one pathway present.

- Rfe, UDP-N-acetylmuramyl pentapeptide phosphotransferase/UDP-N-acetylglucosamine-1-phosphate transferase (COG0472; EC 2.7.8.13): Msed_2134 (ABP96273.1, 320 aa)
  UDP-N-acetyl-alpha-D-muramoyl-L-alanyl-gamma-D-glutamyl-L-lysyl-D-alanyl-D-alanine + di-trans,octa-cis-undecaprenyl phosphate = Mur2Ac(oyl-L-Ala-gamma-D-Glu-L-Lys-D-Ala-D-Ala)-di-trans,octa-cis-undecaprenyl diphosphate + UMP
- MurG, UDP-N-acetylglucosamine:LPS N-acetylglucosamine transferase (COG0707; EC 2.4.1.227): Msed_1584 (ABP95739.1, 316 aa)
  Mur2Ac(oyl-L-Ala-gamma-D-Glu-L-Lys-D-Ala-D-Ala)-di-trans,octa-cis-undecaprenyl diphosphate + UDP-N-acetyl-alpha-D-glucosamine = beta-D-GlcNAc-(1->4)-Mur2Ac(oyl-L-Ala-gamma-D-Glu-L-Lys-D-Ala-D-Ala)-di-trans,octa-cis-undecaprenyl diphosphate + UDP + H(+)
Not found in this genome: MurA (COG0766), MurB (COG0812), MurC (COG0773), MurD (COG0771), MurE (COG0769), MurF (COG0770), MurI (COG0796), DdlA (COG1181), Alr (COG0787)

Pathway or system: Mureine biosynthesis.
